L-valine biosynthesis in Sandaracinobacteroides saxicola

Class: Amino-acid biosynthesis. Proteins placed by automatic annotation (unreviewed entries).

Sub-pathway: L-valine from pyruvate
Step 1 of 4: acetolactate synthase (EC 2.2.1.6). Genes: ilvN (H3309_00070, A0A7G5IHV8), H3309_00080 (A0A7G5IHW0)
  2 pyruvate + H(+) = (2S)-2-acetolactate + CO2 [RHEA:25249]
Step 2 of 4: ketol-acid reductoisomerase (NADP(+)) (EC 1.1.1.86); ketol-acid reductoisomerase [NAD(P)(+)] (EC 1.1.1.383). Genes: ilvC (H3309_00060, A0A7G5IHV6)
  (2R)-2,3-dihydroxy-3-methylbutanoate + NADP(+) = (2S)-2-acetolactate + NADPH + H(+) [RHEA:22068]
  (2R,3R)-2,3-dihydroxy-3-methylpentanoate + NADP(+) = (S)-2-ethyl-2-hydroxy-3-oxobutanoate + NADPH + H(+) [RHEA:13493]
Step 3 of 4: dihydroxy-acid dehydratase (EC 4.2.1.9). Genes: ilvD (H3309_03245, A0A7G5IJI7)
  (2R)-2,3-dihydroxy-3-methylbutanoate = 3-methyl-2-oxobutanoate + H2O [RHEA:24809]
  (2R,3R)-2,3-dihydroxy-3-methylpentanoate = (S)-3-methyl-2-oxopentanoate + H2O [RHEA:27694]
Step 4 of 4: branched-chain-amino-acid transaminase (EC 2.6.1.42). Genes: ilvE (H3309_05700, A0A7G5IKS0)
  L-leucine + 2-oxoglutarate = 4-methyl-2-oxopentanoate + L-glutamate [RHEA:18321]
  L-valine + 2-oxoglutarate = 3-methyl-2-oxobutanoate + L-glutamate [RHEA:24813]
  L-isoleucine + 2-oxoglutarate = (S)-3-methyl-2-oxopentanoate + L-glutamate [RHEA:24801]
